ATP-dependent chromatin remodeling - Leishmania enriettii
KEGG pathway lenr03082
Organism: Leishmania enriettii (Eukaryotes > Protists > Euglenozoa > Kinetoplasts)
Genes are placed on KEGG's reference pathway by orthology. The organism may not use every step.
Class: Genetic Information Processing > Chromosome

## Genes
* CUR178_01644 (94168922): RuvB-like protein 1 [K04499; EC 5.6.2.4]
* CUR178_04884 (94172092): ubiquitin carboxyl-terminal hydrolase L5 [K05610; EC 3.4.19.12]
* CUR178_04986 (94172191): histone deacetylase 1/2 [K06067; EC 3.5.1.98]
* CUR178_06209 (94173392): histone deacetylase 1/2 [K06067; EC 3.5.1.98]
* CUR178_05994 (94173181): histone H2A [K11251]
* CUR178_01936 (94169212): SWI/SNF-related matrix-associated actin-dependent regulator of chromatin subfamily A member 5 [K11654; EC 5.6.2.-]
* CUR178_06929 (94174090): zinc finger HIT domain-containing protein 1 [K11663]
